UMP biosynthesis via salvage pathway in Pueribacillus theae

Class: Pyrimidine metabolism. Proteins placed by automatic annotation (unreviewed entries).

Sub-pathway: UMP from uracil
Step 1 of 1: uracil phosphoribosyltransferase (EC 2.4.2.9). Genes: upp (DCC39_08845, A0A2U1K3X1)
  UMP + diphosphate = 5-phospho-alpha-D-ribose 1-diphosphate + uracil [RHEA:13017]
